Protoheme degradation in Mus caroli

Class: Porphyrin-containing compound metabolism. Proteins placed by automatic annotation (unreviewed entries).

Member: biliverdin reductase (EC 1.3.1.24). Genes: Blvra (A0A6P5P4R7)
  (4Z,15Z)-bilirubin IXalpha + NADP(+) = biliverdin IXalpha + NADPH + H(+) [RHEA:15793]
  (4Z,15Z)-bilirubin IXalpha + NAD(+) = biliverdin IXalpha + NADH + H(+) [RHEA:15797]
